Other types of O-glycan biosynthesis - Mycosarcoma maydis
KEGG pathway uma00514
Organism: Mycosarcoma maydis (Eukaryotes > Fungi > Basidiomycetes > Ustilaginomycetes)
The steps and any description are KEGG's general ones. This genome's genes are matched to them by orthology.
Only part of this genome's gene assignments is listed here.
Class: Metabolism > Glycan biosynthesis and metabolism

Reactions
  Dolichyl phosphate D-mannose + [Protein]-L-serine <=> Dolichyl phosphate + G13027 (R07620, EC 2.4.1.109). Catalysed by dolichyl-phosphate-mannose-protein mannosyltransferase: UMAG_05433, UMAG_10749, UMAG_11220.
  GDP-D-mannose + G13027 <=> GDP + G10737 (R09300, EC 2.4.1.-). Catalysed by alpha 1,2-mannosyltransferase: UMAG_01154.
  GDP-D-mannose + G10737 <=> GDP + G10842 (R09301, EC 2.4.1.-). Catalysed by alpha 1,2-mannosyltransferase: UMAG_01154.
